Arginine and proline metabolism - Natranaerofaba carboxydovora
KEGG pathway ncd00330
Organism: Natranaerofaba carboxydovora (Prokaryotes > Bacteria > Clostridia > Natranaerofaba)
Genes are placed on KEGG's reference pathway by orthology. The organism may not use every step.
Class: Metabolism > Amino acid metabolism

## Proline biosynthesis, glutamate => proline (module M00015, complete in this genome)
(1) L-Glutamate => L-Glutamyl 5-phosphate. ATP + L-Glutamate <=> ADP + L-Glutamyl 5-phosphate (R00239, EC 2.7.2.11). Catalysed by glutamate 5-kinase: proB (ACONDI_01654).
(2) L-Glutamyl 5-phosphate => L-Glutamate 5-semialdehyde. L-Glutamate 5-semialdehyde + Orthophosphate + NADP+ <=> L-Glutamyl 5-phosphate + NADPH + H+ (R03313, EC 1.2.1.41). Catalysed by glutamate-5-semialdehyde dehydrogenase: proA (ACONDI_01655).
(3) L-Glutamate 5-semialdehyde <=> (S)-1-Pyrroline-5-carboxylate. L-Glutamate 5-semialdehyde <=> (S)-1-Pyrroline-5-carboxylate + H2O (R03314). Non-enzymatic.
(4) (S)-1-Pyrroline-5-carboxylate <=> L-Proline. L-Proline + NADP+ <=> (S)-1-Pyrroline-5-carboxylate + NADPH + H+ (R01251, EC 1.5.1.2). Catalysed by pyrroline-5-carboxylate reductase: proC (ACONDI_01653).

## Further reactions
* (S)-1-Pyrroline-5-carboxylate <=> L-Proline. L-Proline + NAD+ <=> (S)-1-Pyrroline-5-carboxylate + NADH + H+ (R01248, EC 1.5.1.2). Catalysed by pyrroline-5-carboxylate reductase: proC.
* Putrescine => 4-Aminobutyraldehyde. Putrescine + 2-Oxoglutarate <=> 4-Aminobutyraldehyde + L-Glutamate (R01155, EC 2.6.1.82). Catalysed by putrescine aminotransferase: pigE_1 (ACONDI_02928).
* N-Methylhydantoin <=> N-Carbamoylsarcosine. ATP + N-Methylhydantoin + 2 H2O <=> ADP + Orthophosphate + N-Carbamoylsarcosine (R03187, EC 3.5.2.14). Catalysed by N-methylhydantoinase A: apc3_2 (ACONDI_01753); N-methylhydantoinase B: apc4 (ACONDI_01752).
* L-1-Pyrroline-3-hydroxy-5-carboxylate => Hydroxyproline. Hydroxyproline + NAD+ <=> L-1-Pyrroline-3-hydroxy-5-carboxylate + NADH + H+ (R03291, EC 1.5.1.2). Catalysed by pyrroline-5-carboxylate reductase: proC.
* L-1-Pyrroline-3-hydroxy-5-carboxylate => Hydroxyproline. Hydroxyproline + NADP+ <=> L-1-Pyrroline-3-hydroxy-5-carboxylate + NADPH + H+ (R03293, EC 1.5.1.2). Catalysed by pyrroline-5-carboxylate reductase: proC.
* L-erythro-4-Hydroxyglutamate => (4R)-4-Hydroxy-2-oxoglutarate. L-erythro-4-Hydroxyglutamate + 2-Oxoglutarate <=> (4R)-4-Hydroxy-2-oxoglutarate + L-Glutamate (R05052, EC 2.6.1.1). Catalysed by aspartate aminotransferase: ACONDI_00337.
* L-erythro-4-Hydroxyglutamate => (4R)-4-Hydroxy-2-oxoglutarate. D-Aspartate + (4R)-4-Hydroxy-2-oxoglutarate <=> Oxaloacetate + L-erythro-4-Hydroxyglutamate (R05053, EC 2.6.1.21). Catalysed by D-alanine transaminase: dat_2 (ACONDI_01237), dat_3 (ACONDI_01430).
* D-Proline => 5-Aminopentanoate. 5-Aminopentanoate <=> D-Proline (R02825, EC 1.21.4.1, 1.4.1.12). Catalysed by D-proline reductase (dithiol) PrdA: prdA (ACONDI_01659); 2,4-diaminopentanoate dehydrogenase: ord (ACONDI_00602).

## Modules complete in this genome
* Proline biosynthesis, glutamate => proline (M00015)
